A KEGG organism pathway
Organism: Pseudomonas extremorientalis 1502IPR-01
Derived from the reference map by orthology, which does not show that the pathway is active here.
Only part of this genome's gene assignments is listed here.

Reactions
* D-Glucose 1-phosphate <=> alpha-D-Glucose 6-phosphate (R00959, EC 5.4.2.2). Catalysed by phosphoglucomutase: pgm (LUU92_13860).

The pathway described above: Galactose metabolism - Pseudomonas extremorientalis 1502IPR-01
KEGG pathway pext00052
Class: Metabolism > Carbohydrate metabolism
